# Protein biosynthesis > ribosome biogenesis > large ribosomal subunit (LSU) > LSU processome > pre-60S ribosomal subunit nuclear assembly > regulatory GTPase (NUG2)

Organism: Zea mays
Source: MapMan bin assignment (PLAZA 5.0)

Genes assigned to this bin (1):
- LOC100283854 (nucleolar GTP-binding protein 2)

Identifier: 17.1.2.2.1.15
Parent bin: Protein biosynthesis > ribosome biogenesis > large ribosomal subunit (LSU) > LSU processome > pre-60S ribosomal subunit nuclear assembly
